RNA processing > RNA modification > mRNA methylation > N6-methyladenosine demethylation > demethylase (ALKBH10)
Trochodendron aralioides, MapMan bin assignment (PLAZA 5.0)

Identifier: 16.5.8.3.2
Parent bin: RNA processing > RNA modification > mRNA methylation > N6-methyladenosine demethylation

Genes assigned to this bin (1):
- TAR365G1254
